Ubiquinone and other terpenoid-quinone biosynthesis in Mycobacterium canettii (strain CIPT 140010059)
Subsystem of Path2Models BMID000000142031, a genome-scale metabolic model of Mycobacterium canettii (strain CIPT 140010059). It holds 12 reactions and 11 genes.
The model assigns no subsystems; reactions are grouped by the KEGG pathway of their KEGG reaction, so a group may be only a fragment of its pathway. Arrows are two-way because the pipeline did not curate directions.

reaction | equation | compartment | EC | gene rule | PMID
MNXR32993_i: 4-(2-carboxyphenyl)-4-oxobutanoyl-CoA dehydratase (cyclizing) | H2O + 1,4-dihydroxy-2-naphthoyl-CoA(4-) <-> H(+) + 4-(2'-carboxyphenyl)-4-oxobutyryl-CoA | intracellular | 4.1.3.36 | MCAN_RS02855 [MCAN_05511] | -
MNXR33936_i: O-Succinylbenzoate:CoA ligase (AMP-forming) | diphosphate(3-) + AMP + 4-(2'-carboxyphenyl)-4-oxobutyryl-CoA <-> CoA + 2-succinatobenzoate + ATP | intracellular | 6.2.1.26 | menE [MCAN_05451] | -
MNXR4945_i: (1R,6R)-6-hydroxy-2-succinylcyclohexa-2,4-diene-1-carboxylate hydrolyase (2-succinylbenzoate-forming) | 2-succinatobenzoate + H2O <-> (1R,6R)-2-(3-carboxylatopropanoyl)-6-hydroxycyclohexa-2,4-diene-1-carboxylate | intracellular | 4.2.1.113 | MCAN_RS02880 [MCAN_05561] | -
MNXR3070_i: chorismate hydroxymutase | chorismate(2-) <-> isochorismate(2-) | intracellular | 5.4.4.2, 5.4.99.6 | MCAN_RS17015 [MCAN_32321] or mbtI [MCAN_24181] | -
MNXR57284_i: 2-succinyl-5-enolpyruvyl-6-hydroxy-3-cyclohexene-1-carboxylate synthase | H(+) + 2-oxoglutarate + isochorismate(2-) <-> CO(2) + 2-succinyl-5-enolpyruvyl-6-hydroxy-3-cyclohexene-1-carboxylate | intracellular | 2.2.1.9 | menD [MCAN_05581] | -
MNXR59899_i: all-trans-polyprenyl diphosphate:1,4-dihydroxy-2-naphthoate polyprenyltransferase | 1,4-dihydroxy-2-naphthoate + all-trans-Octaprenyl diphosphate <-> diphosphate(3-) + CO(2) + 2-Demethylmenaquinone | intracellular | 2.5.1.74 | MCAN_RS02785 [MCAN_05371] | -
MNXR59755_i: S-adenosyl-L-methione:demethylmenaquinone methyltransferase | H(+) + S-adenosyl-L-homocysteine + Menaquinone <-> S-adenosyl-L-methionine + 2-Demethylmenaquinone | intracellular | 2.1.1.163 | MCAN_RS02905 [MCAN_05611] | -
MNXR60302_i: R06859 | H(+) + Phylloquinone + S-adenosyl-L-homocysteine <-> S-adenosyl-L-methionine + demethylphylloquinone | intracellular | 2.1.1.163 | MCAN_RS02905 [MCAN_05611] | -
MNXR60301_i: R06858 | 1,4-dihydroxy-2-naphthoate + Phytyl diphosphate <-> diphosphate(3-) + CO(2) + demethylphylloquinone | intracellular | 2.5.1.- | MCAN_RS02785 [MCAN_05371] | -
MNXR60917_i: R08774 | S-adenosyl-L-homocysteine + 2-Polyprenyl-3-methyl-6-methoxy-1,4-benzoquinone <-> S-adenosyl-L-methionine + 2-Polyprenyl-6-methoxy-1,4-benzoquinone | intracellular | 2.1.1.201 | MCAN_RS02905 [MCAN_05611] | -
MNXR56039_i: methyltransferase | H(+) + S-adenosyl-L-homocysteine + 2-Octaprenyl-3-methyl-6-methoxy-1,4-benzoquinone <-> S-adenosyl-L-methionine + 6-methoxy-2-octaprenyl-1,4-benzoquinone | intracellular | 2.1.1.163, 2.1.1.201 | MCAN_RS02905 [MCAN_05611] | -
MNXR32524_i: L-tyrosine:2-oxoglutarate aminotransferase | 2-oxoglutarate + L-tyrosine zwitterion <-> 3-(4-hydroxyphenyl)pyruvate + L-glutamate | intracellular | 2.6.1.1, 2.6.1.5, 2.6.1.57, 2.6.1.9 | MCAN_RS08435 [MCAN_16081] or cobC [MCAN_22541] or hisC [MCAN_37921] | -